Pathway: Vancomycin resistance - Lentilactobacillus hilgardii
KEGG pathway lhil01502
Organism: Lentilactobacillus hilgardii (Prokaryotes > Bacteria > Bacilli > Lentilactobacillus)
Genes are placed on KEGG's reference pathway by orthology. The organism may not use every step.
Class: Human Diseases > Drug resistance: antimicrobial

[Genes]
- ddpX (G8J22_02249): D-alanyl-D-alanine dipeptidase [K08641; EC 3.4.13.22]
- ddl (G8J22_01170): D-alanine--D-alanine ligase [K01921; EC 6.3.2.4]
- alr (G8J22_01866): Alanine racemase [K01775; EC 5.1.1.1]
- murF (G8J22_01869): UDP-N-acetylmuramoyl-tripeptide--D-alanyl-D-alanine ligase [K01929; EC 6.3.2.10]
- mraY (G8J22_00952): Phospho-N-acetylmuramoyl-pentapeptide-transferase [K01000; EC 2.7.8.13]
- murG (G8J22_00954): UDP-N-acetylglucosamine--N-acetylmuramyl-(pentapeptide) pyrophosphoryl-undecaprenol N-acetylglucosamine transferase [K02563; EC 2.4.1.227]
